L-isoleucine biosynthesis in Dulcicalothrix desertica PCC 7102

Class: Amino-acid biosynthesis. Proteins placed by automatic annotation (unreviewed entries).

Sub-pathway: 2-oxobutanoate from L-threonine
Step 1 of 1: threonine ammonia-lyase (EC 4.3.1.19). Genes: ilvA (DSM106972_092440, A0A433ULR1)
  L-threonine = 2-oxobutanoate + NH4(+) [RHEA:22108]

Sub-pathway: 2-oxobutanoate from pyruvate
Step 1 of 3: (R)-citramalate synthase (EC 2.3.3.21). Genes: DSM106972_084150 (A0A3S1ABC9)
  pyruvate + acetyl-CoA + H2O = (3R)-citramalate + CoA + H(+) [RHEA:19045]

Sub-pathway: L-isoleucine from 2-oxobutanoate
Step 1 of 4: acetolactate synthase (EC 2.2.1.6). Genes: ilvH (DSM106972_054200, A0A433VAH6), ilvG (DSM106972_028640, A0A433VKL0)
  2 pyruvate + H(+) = (2S)-2-acetolactate + CO2 [RHEA:25249]
Step 2 of 4: ketol-acid reductoisomerase (NADP(+)) (EC 1.1.1.86); ketol-acid reductoisomerase [NAD(P)(+)] (EC 1.1.1.383). Genes: ilvC (DSM106972_059590, A0A3S1AJS7)
  (2R)-2,3-dihydroxy-3-methylbutanoate + NADP(+) = (2S)-2-acetolactate + NADPH + H(+) [RHEA:22068]
  (2R,3R)-2,3-dihydroxy-3-methylpentanoate + NADP(+) = (S)-2-ethyl-2-hydroxy-3-oxobutanoate + NADPH + H(+) [RHEA:13493]
Step 3 of 4: dihydroxy-acid dehydratase (EC 4.2.1.9). Genes: ilvD (DSM106972_077550, A0A433UZQ5)
  (2R)-2,3-dihydroxy-3-methylbutanoate = 3-methyl-2-oxobutanoate + H2O [RHEA:24809]
  (2R,3R)-2,3-dihydroxy-3-methylpentanoate = (S)-3-methyl-2-oxopentanoate + H2O [RHEA:27694]
Step 3 of 4: dihydroxy-acid dehydratase (EC 4.2.1.9). Genes: ilvD (DSM106972_030530, A0A433VL34)
  (2R,3R)-2,3-dihydroxy-3-methylpentanoate = (S)-3-methyl-2-oxopentanoate + H2O [RHEA:27694]
  (2R)-2,3-dihydroxy-3-methylbutanoate = 3-methyl-2-oxobutanoate + H2O [RHEA:24809]
Step 4 of 4: branched-chain-amino-acid transaminase (EC 2.6.1.42). Genes: ilvE (DSM106972_057740, A0A3S1AKB5)
  L-leucine + 2-oxoglutarate = 4-methyl-2-oxopentanoate + L-glutamate [RHEA:18321]
  L-valine + 2-oxoglutarate = 3-methyl-2-oxobutanoate + L-glutamate [RHEA:24813]
  L-isoleucine + 2-oxoglutarate = (S)-3-methyl-2-oxopentanoate + L-glutamate [RHEA:24801]
